Gut microbiome atlas model msp_1488: D-Glutamine and D-glutamate metabolism
Organism: unclassified Bacteroidales (metagenomic species pangenome msp_1488)
4 reactions.
The model file names no subsystems; reactions are grouped by the subsystem or pathway that their identifiers have in BiGG, VMH, KEGG or MetaCyc, so a group may be only a fragment of its pathway.

1. L-Glutamate racemase (rxn00193), EC 5.1.1.3
   L-Glutamate <=> D-Glutamate  (cytosol)

2. UDP-N-acetylmuramoyl-L-alanine:D-glutamate ligase(ADP-forming) (rxn02008), EC 6.3.2.9
   ATP + D-Glutamate + UDP-N-acetylmuramoyl-L-alanine => ADP + Phosphate + H+ + UDP-N-acetylmuramoyl-L-alanyl-D-glutamate  (cytosol)

3. D-Glutamine amidohydrolase (rxn01153), EC 3.5.1.2, 3.5.1.35, 3.5.1.38
   H2O + D-Glutamine => NH3 + D-Glutamate  (cytosol)

4. UDP-N-acetylmuramate:L-alanine ligase (ADP-forming) (rxn02286), EC 6.3.2.8
   ATP + L-Alanine + UDP-MurNAc => ADP + Phosphate + H+ + UDP-N-acetylmuramoyl-L-alanine  (cytosol)